Organism: Hirundo rustica rustica. Proteins placed by automatic annotation (unreviewed entries).

Member: diacylglycerol kinase (ATP) (EC 2.7.1.107). Genes: DUI87_21372 (A0A3M0JNB0), DUI87_25089 (A0A3M0JTH1), DUI87_16549 (A0A3M0K1Q8)
  a 1,2-diacyl-sn-glycerol + ATP = a 1,2-diacyl-sn-glycero-3-phosphate + ADP + H(+) [RHEA:10272]
  1,2-di-(9Z-octadecenoyl)-sn-glycerol + ATP = 1,2-di-(9Z-octadecenoyl)-sn-glycero-3-phosphate + ADP + H(+) [RHEA:40327]
Member: diacylglycerol kinase (ATP) (EC 2.7.1.107). Genes: DUI87_20061 (A0A3M0JPB7)
  a 1,2-diacyl-sn-glycerol + ATP = a 1,2-diacyl-sn-glycero-3-phosphate + ADP + H(+) [RHEA:10272]
  1,2-di-(9Z-octadecenoyl)-sn-glycerol + ATP = 1,2-di-(9Z-octadecenoyl)-sn-glycero-3-phosphate + ADP + H(+) [RHEA:40327]
  1-octadecanoyl-2-(5Z,8Z,11Z,14Z-eicosatetraenoyl)-sn-glycerol + ATP = 1-octadecanoyl-2-(5Z,8Z,11Z,14Z-eicosatetraenoyl)-sn-glycero-3-phosphate + ADP + H(+) [RHEA:40323]
Member: diacylglycerol kinase (ATP) (EC 2.7.1.107). Genes: DUI87_21462 (A0A3M0JT50)
  a 1,2-diacyl-sn-glycerol + ATP = a 1,2-diacyl-sn-glycero-3-phosphate + ADP + H(+) [RHEA:10272]
  1,2-di-(9Z-octadecenoyl)-sn-glycerol + ATP = 1,2-di-(9Z-octadecenoyl)-sn-glycero-3-phosphate + ADP + H(+) [RHEA:40327]
  1-octadecanoyl-2-(5Z,8Z,11Z,14Z-eicosatetraenoyl)-sn-glycerol + ATP = 1-octadecanoyl-2-(5Z,8Z,11Z,14Z-eicosatetraenoyl)-sn-glycero-3-phosphate + ADP + H(+) [RHEA:40323]
  1,2-didecanoyl-sn-glycerol + ATP = 1,2-didecanoyl-sn-glycero-3-phosphate + ADP + H(+) [RHEA:43428]
Member: diacylglycerol kinase (ATP) (EC 2.7.1.107); alkylglycerol kinase (EC 2.7.1.93). Genes: DUI87_22945 (A0A3M0JZN4)
  a 1,2-diacyl-sn-glycerol + ATP = a 1,2-diacyl-sn-glycero-3-phosphate + ADP + H(+) [RHEA:10272]
  1,2-di-(9Z-octadecenoyl)-sn-glycerol + ATP = 1,2-di-(9Z-octadecenoyl)-sn-glycero-3-phosphate + ADP + H(+) [RHEA:40327]
  1-octadecanoyl-2-(5Z,8Z,11Z,14Z-eicosatetraenoyl)-sn-glycerol + ATP = 1-octadecanoyl-2-(5Z,8Z,11Z,14Z-eicosatetraenoyl)-sn-glycero-3-phosphate + ADP + H(+) [RHEA:40323]
  1,2-didecanoyl-sn-glycerol + ATP = 1,2-didecanoyl-sn-glycero-3-phosphate + ADP + H(+) [RHEA:43428]
  1-O-alkyl-2-acyl-sn-glycerol + ATP = 1-O-alkyl-2-acyl-sn-glycero-3-phosphate + ADP + H(+) [RHEA:44072]
  a 1-O-alkyl-sn-glycerol + ATP = a 1-O-alkyl-sn-glycero-3-phosphate + ADP + H(+) [RHEA:16937]
  1-O-hexadecyl-2-acetyl-sn-glycerol + ATP = 1-O-hexadecyl-2-acetyl-sn-glycero-3-phosphate + ADP + H(+) [RHEA:41676]
  1-O-hexadecyl-sn-glycerol + ATP = 1-O-hexadecyl-sn-glycero-3-phosphate + ADP + H(+) [RHEA:41672]
  1-O-hexadecyl-2-(5Z,8Z,11Z,14Z-eicosatetraenoyl)-sn-glycerol + ATP = 1-O-hexadecyl-2-(5Z,8Z,11Z,14Z-eicosatetraenoyl)-sn-glycero-3-phosphate + ADP + H(+) [RHEA:40403]
  1-hexadecanoyl-2-(9Z-octadecenoyl)-sn-glycerol + ATP = 1-hexadecanoyl-2-(9Z-octadecenoyl)-sn-glycero-3-phosphate + ADP + H(+) [RHEA:43416]
  1-O-hexadecyl-2-(9Z-octadecenoyl)-sn-glycerol + ATP = 1-O-hexadecyl-2-(9Z-octadecenoyl)-sn-glycero-3-phosphate + ADP + H(+) [RHEA:40407]
  1-hexadecanoyl-2-(5Z,8Z,11Z,14Z-eicosatetraenoyl)-sn-glycerol + ATP = 1-hexadecanoyl-2-(5Z,8Z,11Z,14Z-eicosatetraenoyl)-sn-glycero-3-phosphate + ADP + H(+) [RHEA:40335]
  1-eicosanoyl-2-(5Z,8Z,11Z,14Z)-eicosatetraenoyl-sn-glycerol + ATP = 1-eicosanoyl-2-(5Z,8Z,11Z,14Z)-eicosatetraenoyl-sn-glycero-3-phosphate + ADP + H(+) [RHEA:40331]
  1,2-di-(5Z,8Z,11Z,14Z)-eicosatetraenoyl-sn-glycerol + ATP = 1,2-di-(5Z,8Z,11Z,14Z)-eicosatetraenoyl-sn-glycero-3-phosphate + ADP + H(+) [RHEA:40351]
  1-octadecanoyl-2-(9Z-octadecenoyl)-sn-glycerol + ATP = 1-octadecanoyl-2-(9Z-octadecenoyl)-sn-glycero-3-phosphate + ADP + H(+) [RHEA:43424]
  1-octadecanoyl-2-(4Z,7Z,10Z,13Z,16Z,19Z-docosahexaenoyl)-sn-glycerol + ATP = 1-octadecanoyl-2-(4Z,7Z,10Z,13Z,16Z,19Z-docosahexaenoyl)-sn-glycero-3-phosphate + ADP + H(+) [RHEA:40359]
  1-(9Z-octadecenoyl)-2-hexadecanoyl-sn-glycerol + ATP = 1-(9Z)-octadecenoyl-2-hexadecanoyl-sn-glycero-3-phosphate + ADP + H(+) [RHEA:43420]
  1,2-ditetradecanoyl-sn-glycerol + ATP = 1,2-ditetradecanoyl-sn-glycero-3-phosphate + ADP + H(+) [RHEA:43444]
Member: diacylglycerol kinase (ATP) (EC 2.7.1.107). Genes: DUI87_28325 (A0A3M0J350)
  a 1,2-diacyl-sn-glycerol + ATP = a 1,2-diacyl-sn-glycero-3-phosphate + ADP + H(+) [RHEA:10272]
  1,2-di-(9Z-octadecenoyl)-sn-glycerol + ATP = 1,2-di-(9Z-octadecenoyl)-sn-glycero-3-phosphate + ADP + H(+) [RHEA:40327]
  1-octadecanoyl-2-(9Z,12Z)-octadecadienoyl-sn-glycerol + ATP = 1-octadecanoyl-2-(9Z,12Z-octadecadienoyl)-sn-glycero-3-phosphate + ADP + H(+) [RHEA:40339]
  1-hexadecanoyl-2-(5Z,8Z,11Z,14Z-eicosatetraenoyl)-sn-glycerol + ATP = 1-hexadecanoyl-2-(5Z,8Z,11Z,14Z-eicosatetraenoyl)-sn-glycero-3-phosphate + ADP + H(+) [RHEA:40335]
  1-eicosanoyl-2-(5Z,8Z,11Z,14Z)-eicosatetraenoyl-sn-glycerol + ATP = 1-eicosanoyl-2-(5Z,8Z,11Z,14Z)-eicosatetraenoyl-sn-glycero-3-phosphate + ADP + H(+) [RHEA:40331]
  1,2-di-(5Z,8Z,11Z,14Z)-eicosatetraenoyl-sn-glycerol + ATP = 1,2-di-(5Z,8Z,11Z,14Z)-eicosatetraenoyl-sn-glycero-3-phosphate + ADP + H(+) [RHEA:40351]
  1,2-di-(9Z,12Z-octadecadienoyl)-sn-glycerol + ATP = 1,2-di-(9Z,12Z-octadecadienoyl)-sn-glycero-3-phosphate + ADP + H(+) [RHEA:40355]
Member: diacylglycerol kinase (ATP) (EC 2.7.1.107). Genes: DUI87_00737 (A0A3M0LAZ9)
  1,2-di-(9Z-octadecenoyl)-sn-glycerol + ATP = 1,2-di-(9Z-octadecenoyl)-sn-glycero-3-phosphate + ADP + H(+) [RHEA:40327]
  a 1,2-diacyl-sn-glycerol + ATP = a 1,2-diacyl-sn-glycero-3-phosphate + ADP + H(+) [RHEA:10272]
Member: diacylglycerol kinase (ATP) (EC 2.7.1.107); acylglycerol kinase (EC 2.7.1.94); ceramide kinase (EC 2.7.1.138). Genes: DUI87_20068 (A0A3M0JQ67)
  1,2-di-(9Z-octadecenoyl)-sn-glycerol + ATP = 1,2-di-(9Z-octadecenoyl)-sn-glycero-3-phosphate + ADP + H(+) [RHEA:40327]
  a 1,2-diacyl-sn-glycerol + ATP = a 1,2-diacyl-sn-glycero-3-phosphate + ADP + H(+) [RHEA:10272]
  a 1-acyl-sn-glycerol + ATP = a 1-acyl-sn-glycero-3-phosphate + ADP + H(+) [RHEA:33747]
  1-(5Z,8Z,11Z,14Z-eicosatetraenoyl)-sn-glycerol + ATP = 1-(5Z,8Z,11Z,14Z-eicosatetraenoyl)-sn-glycero-3-phosphate + ADP + H(+) [RHEA:43328]
  a monoacylglycerol + ATP = a monoacyl-sn-glycero-3-phosphate + ADP + H(+) [RHEA:19293]
  a 2-acylglycerol + ATP = a 2-acyl-sn-glycerol 3-phosphate + ADP + H(+) [RHEA:39847]
  an N-acylsphing-4-enine + ATP = an N-acylsphing-4-enine 1-phosphate + ADP + H(+) [RHEA:17929]
  1-hexadecanoyl-sn-glycerol + ATP = 1-hexadecanoyl-sn-glycero-3-phosphate + ADP + H(+) [RHEA:43308]
  N-(hexanoyl)sphing-4-enine + ATP = N-hexanoylsphing-4-enine 1-phosphate + ADP + H(+) [RHEA:43312]
  2-(5Z,8Z,11Z,14Z-eicosatetraenoyl)-glycerol + ATP = 2-(5Z,8Z,11Z,14Z-eicosatetraenoyl)-sn-glycero-3-phosphate + ADP + H(+) [RHEA:43316]
  1-(9Z-octadecenoyl)-sn-glycerol + ATP = 1-(9Z-octadecenoyl)-sn-glycero-3-phosphate + ADP + H(+) [RHEA:41079]

Pathway: glycerolipid metabolism (lipid metabolism) in Hirundo rustica rustica.
